A KEGG organism pathway
Organism: Ruminiclostridium herbifermentans (Prokaryotes > Bacteria > Clostridia > Ruminiclostridium)
Projected from a reference pathway through KEGG orthologs, so not all of it need apply to this organism.

Reaction sequence 1
(1) D-Mannose => D-Mannose 6-phosphate. ATP + D-Mannose <=> ADP + D-Mannose 6-phosphate (R01326, EC 2.7.1.1). Catalysed by hexokinase: EHE19_002330.
(2) D-Mannose 6-phosphate <=> D-Mannose 1-phosphate (R01818, EC 5.4.2.8). Catalysed by mannose-1-phosphate guanylyltransferase / phosphomannomutase: EHE19_003275.
(3) D-Mannose 1-phosphate => GDP-mannose. GTP + D-Mannose 1-phosphate <=> Diphosphate + GDP-mannose (R00885, EC 2.7.7.13). Catalysed by mannose-1-phosphate guanylyltransferase: EHE19_019040; mannose-1-phosphate guanylyltransferase / phosphomannomutase: EHE19_003275.

Reaction sequence 2
(1) GDP-mannose => GDP-4-dehydro-6-deoxy-D-mannose. GDP-mannose <=> GDP-4-dehydro-6-deoxy-D-mannose + H2O (R00888, EC 4.2.1.47). Catalysed by GDPmannose 4,6-dehydratase: gmd (EHE19_018970).
(2) GDP-4-dehydro-6-deoxy-D-mannose => GDP-L-fucose. GDP-L-fucose + NADP+ <=> GDP-4-dehydro-6-deoxy-D-mannose + NADPH + H+ (R05692, EC 1.1.1.271). Catalysed by GDP-L-fucose synthase: EHE19_018975.

Further reactions
* D-Fructose 6-phosphate <=> D-Mannose 6-phosphate. D-Mannose 6-phosphate <=> D-Fructose 6-phosphate (R00772, EC 5.3.1.8). Catalysed by mannose-6-phosphate isomerase: EHE19_013740.
* D-Fructose => D-Fructose 6-phosphate. ATP + D-Fructose <=> ADP + D-Fructose 6-phosphate (R00760, EC 2.7.1.1). Catalysed by hexokinase: EHE19_002330.
* D-Fructose 6-phosphate => D-Fructose 1,6-bisphosphate. ATP + D-Fructose 6-phosphate <=> ADP + D-Fructose 1,6-bisphosphate (R00756, EC 2.7.1.11). Catalysed by 6-phosphofructokinase 1: pfkA (EHE19_005915); ATP-dependent phosphofructokinase / diphosphate-dependent phosphofructokinase: EHE19_005510.
* D-Fructose 6-phosphate <=> D-Fructose 1,6-bisphosphate. Diphosphate + D-Fructose 6-phosphate <=> Orthophosphate + D-Fructose 1,6-bisphosphate (R00764, EC 2.7.1.90). Catalysed by ATP-dependent phosphofructokinase / diphosphate-dependent phosphofructokinase: EHE19_005510.
* D-Fructose 1,6-bisphosphate <=> D-Glyceraldehyde 3-phosphate. D-Fructose 1,6-bisphosphate <=> Glycerone phosphate + D-Glyceraldehyde 3-phosphate (R01068, EC 4.1.2.13). Catalysed by fructose-bisphosphate aldolase, class II: fba (EHE19_005515).
* D-Glyceraldehyde 3-phosphate <=> Glycerone phosphate (R01015, EC 5.3.1.1). Catalysed by triosephosphate isomerase (TIM): EHE19_005315.
* D-Fructose 1-phosphate <=> Glycerone phosphate + D-Glyceraldehyde (R02568, EC 4.1.2.13). Catalysed by fructose-bisphosphate aldolase, class II: fba.
* D-Fructose 1-phosphate => D-Fructose 1,6-bisphosphate. ATP + D-Fructose 1-phosphate <=> ADP + D-Fructose 1,6-bisphosphate (R13203, EC 2.7.1.56). Catalysed by 1-phosphofructokinase: EHE19_003300.
* 1,4-beta-D-Mannan => D-Mannose. 1,4-beta-D-Mannan + (n-1) H2O <=> n D-Mannose (R01332, EC 3.2.1.78). Catalysed by mannan endo-1,4-beta-mannosidase: EHE19_005535, EHE19_009740, EHE19_014385, EHE19_014405.
* D-Sorbitol <=> D-Fructose. D-Sorbitol + NAD+ <=> D-Fructose + NADH + H+ (R00875, EC 1.1.1.14). Catalysed by L-iditol 2-dehydrogenase: EHE19_007160, EHE19_009410.
* alpha-D-Glucose <=> D-Fructose (R00878, EC 5.3.1.5). Catalysed by xylose isomerase: xylA (EHE19_018760).
* D-Allose 6-phosphate <=> D-Allulose 6-phosphate (R09030, EC 5.3.1.6). Catalysed by ribose 5-phosphate isomerase B: rpiB (EHE19_017800).
* alpha-L-Fucopyranose <=> beta-L-Fucopyranose (R10764, EC 5.1.3.29). Catalysed by L-fucose mutarotase: EHE19_007175.

This pathway is Fructose and mannose metabolism - Ruminiclostridium herbifermentans.
KEGG pathway rher00051
Class: Metabolism > Carbohydrate metabolism

Modules complete in this genome
* GDP-L-Fuc biosynthesis, GDP-Man => GDP-L-Fuc (M01016)
* GDP-Man biosynthesis, Man => GDP-Man (M01015)
* GDP-Man biosynthesis, Fru-6P => GDP-Man (M01000)
